MapMan bin: Cytoskeleton organisation > nuclear dynamics > nuclear movement > myosin-SUN-WIP adaptor (WIT)
Species: Beta vulgaris subsp. vulgaris
Database: MapMan bin assignment (MapMan store resource 534)
Identifier: 20.4.2.2
Parent bin: Cytoskeleton organisation > nuclear dynamics > nuclear movement

Genes assigned to this bin (2):
- bv4_093240_jdsp
- bv6_140170_kjyo
